AGORA2 Bacillus flexus 27Col1 1E: Glycolysis/gluconeogenesis
Organism: Bacillus flexus 27Col1 1E
37 reactions and 64 genes.

- H2O + Salicin 6-phosphate → 2-(Hydroxymethyl)phenol + D-Glucose 6-phosphate in the cytosol. 6-phospho-beta-glucosidase (EC 3.2.1.86), encoded by g.209156.CDS.665 or g.209156.CDS.149 or g.209156.CDS.2212 or g.209156.CDS.2799 or g.209156.CDS.1061 or g.209156.CDS.3718. MetaNetX MNXR68225.
- D-Glucose 6-phosphate ⇌ beta-D-glucose 6-phosphate in the cytosol. alpha-D-Glucose 6-phosphate ketol-isomerase (EC 5.3.1.9), encoded by g.209156.CDS.4469. MetaNetX MNXR69084.
- beta-D-glucose 6-phosphate ⇌ D-Fructose 6-phosphate in the cytosol. beta-D-Glucose 6-phosphate ketol-isomerase (EC 5.3.1.9), encoded by g.209156.CDS.4469. MetaNetX MNXR82946.
- ATP + D-Fructose 6-phosphate → ADP + D-Fructose 1,6-bisphosphate + H+ in the cytosol. Phosphofructokinase (EC 2.7.1.11), encoded by (g.209156.CDS.913 or g.209156.CDS.1800) or (g.209156.CDS.5012 or g.209156.CDS.5421). MetaNetX MNXR102507.
- D-Fructose 1,6-bisphosphate ⇌ Dihydroxyacetone phosphate + Glyceraldehyde 3-phosphate in the cytosol. Fructose-Bisphosphate Aldolase (EC 4.1.2.13), encoded by g.209156.CDS.4528 or g.209156.CDS.2226. Rhea 14732; KEGG R01068; MetaNetX MNXR99459.
- Dihydroxyacetone phosphate ⇌ Glyceraldehyde 3-phosphate in the cytosol. Triose-Phosphate Isomerase (EC 5.3.1.1), encoded by g.209156.CDS.2601 or g.209156.CDS.4424. KEGG R01015; MetaNetX MNXR104918.
- Glyceraldehyde 3-phosphate + H2O + NADP+ → 3-Phospho-D-glycerate + 2 H+ + NADPH in the cytosol. glyceraldehyde-3-phosphate dehydrogenase (NADP+) irreversible, encoded by g.209156.CDS.806.
- 3-Phospho-D-glycerate + ATP ⇌ 3-Phospho-D-glyceroyl phosphate + ADP in the cytosol. Phosphoglycerate Kinase (EC 2.7.2.3), encoded by g.209156.CDS.4977 or g.209156.CDS.2361. Rhea 14804; KEGG R01512; MetaNetX MNXR102538.
- 3-Phospho-D-glyceroyl phosphate ⇌ 2,3-bisphosphonato-D-glycerate(5-) + H+ in the cytosol. Diphosphoglyceromutase (EC 5.4.2.4), encoded by g.209156.CDS.2431 or g.209156.CDS.5201. MetaNetX MNXR97765.
- Glyceraldehyde 3-phosphate + NAD+ + phosphate ⇌ 3-Phospho-D-glyceroyl phosphate + H+ + NADH in the cytosol. Glyceraldehyde-3-Phosphate Dehydrogenase (EC 1.2.1.12, 1.2.1.59), encoded by g.209156.CDS.4666. Rhea 10303; KEGG R01061; MetaNetX MNXR100040.
- Glyceraldehyde 3-phosphate + NADP+ + phosphate ⇌ 3-Phospho-D-glyceroyl phosphate + H+ + NADPH in the cytosol. D-Glyceraldehyde-3-phosphate:NADP+ oxidoreductase(phosphorylating) (EC 1.2.1.13, 1.2.1.59), encoded by g.209156.CDS.2812. MetaNetX MNXR50925.
- D-Glycerate 2-phosphate ⇌ 3-Phospho-D-glycerate in the cytosol. Phosphoglycerate Mutase (EC 5.4.2.1, 5.4.2.11, 5.4.2.12), encoded by g.209156.CDS.5157 or g.209156.CDS.4551. Rhea 15904; KEGG R01518; MetaNetX MNXR102547.
- D-Fructose 1,6-bisphosphate + H2O → D-Fructose 6-phosphate + phosphate in the cytosol. Fructose-Bisphosphatase (EC 3.1.3.11), encoded by g.209156.CDS.2201 or (g.209156.CDS.751 or g.209156.CDS.2863 or g.209156.CDS.2797). MetaNetX MNXR99465.
- D-Glucose 6-phosphate ⇌ D-Fructose 6-phosphate in the cytosol. Glucose-6-Phosphate Isomerase (EC 5.3.1.9), encoded by g.209156.CDS.4469. MetaNetX MNXR102535.
- beta D-Glucose 1-phosphate ⇌ beta-D-glucose 6-phosphate in the cytosol. phosphoglucomutase (EC 5.4.2.2), encoded by g.209156.CDS.4251 or g.209156.CDS.4251. MetaNetX MNXR6562.
- D-Glucose 1-phosphate ⇌ D-Glucose 6-phosphate in the cytosol. Phosphoglucomutase (EC 5.4.2.2, 5.4.2.5, 5.4.2.8), encoded by g.209156.CDS.4251. KEGG R08639; MetaNetX MNXR102548.
- H2O + Salicin 6-phosphate → 2-(Hydroxymethyl)phenol + beta-D-glucose 6-phosphate in the cytosol. Salicin 6 phosphate glucohydrolase (EC 3.2.1.86), encoded by (g.209156.CDS.665 or g.209156.CDS.2212 or g.209156.CDS.2799 or g.209156.CDS.1061 or g.209156.CDS.3718 or g.209156.CDS.149) or (g.209156.CDS.2799 or g.209156.CDS.2212 or g.209156.CDS.1061 or g.209156.CDS.3718 or g.209156.CDS.149 or g.209156.CDS.665). MetaNetX MNXR54928.
- Arbutin 6-phosphate + H2O → D-Glucose 6-phosphate + Hydroquinone in the cytosol. Arbutin 6-phosphate glucohydrolase (EC 3.2.1.86), encoded by g.209156.CDS.665 or g.209156.CDS.149 or g.209156.CDS.2212 or g.209156.CDS.1061 or g.209156.CDS.3718 or g.209156.CDS.2799. MetaNetX MNXR80352.
- Arbutin 6-phosphate + H2O → beta-D-glucose 6-phosphate + Hydroquinone in the cytosol. Arbutin 6-phosphate glucohydrolase (EC 3.2.1.86), encoded by (g.209156.CDS.665 or g.209156.CDS.2212 or g.209156.CDS.1061 or g.209156.CDS.2799 or g.209156.CDS.3718 or g.209156.CDS.149) or (g.209156.CDS.149 or g.209156.CDS.3718 or g.209156.CDS.2212 or g.209156.CDS.1061 or g.209156.CDS.2799 or g.209156.CDS.665). MetaNetX MNXR79708.
- Ethanol + NAD+ ⇌ Acetaldehyde + H+ + NADH in the cytosol. alcohol dehydrogenase (ethanol) (EC 1.1.1.1, 1.1.1.71), encoded by (g.209156.CDS.5628 or g.209156.CDS.5598 or g.209156.CDS.3354 or g.209156.CDS.3018 or g.209156.CDS.5715 or g.209156.CDS.2947 or g.209156.CDS.3241 or g.209156.CDS.3564 or g.209156.CDS.5586) or (g.209156.CDS.3018 or g.209156.CDS.2947 or g.209156.CDS.5715 or g.209156.CDS.3354 or g.209156.CDS.5598 or g.209156.CDS.5628 or g.209156.CDS.3564 or g.209156.CDS.5586 or g.209156.CDS.3241). Rhea 25293; KEGG R00754; MetaNetX MNXR95725.
- Acetaldehyde + H2O + NAD+ → Acetate + 2 H+ + NADH in the cytosol. Aldehyde Dehydrogenase (Acetaldehyde, NAD) (EC 1.2.1.3, 1.2.1.5), encoded by g.209156.CDS.2031 or g.209156.CDS.252 or g.209156.CDS.4908 or g.209156.CDS.4637 or g.209156.CDS.4217 or g.209156.CDS.4460. Rhea 25297; KEGG R00710; MetaNetX MNXR95749.
- Acetate + ATP + CoA → Acetyl-CoA + AMP + Diphosphate in the cytosol. Acetyl Coenzyme A Synthetase (EC 6.2.1.1), encoded by g.209156.CDS.2057. Rhea 23179; KEGG R00235; MetaNetX MNXR95413.
- S-Acetyldihydrolipoamide + CoA ⇌ Acetyl-CoA + dihydrolipoamide in the cytosol. pyruvate dehydrogenase (dihydrolipoamide) reversible (EC 2.3.1.12), encoded by g.209156.CDS.124 or g.209156.CDS.4851. MetaNetX MNXR55828.
- dihydrolipoamide + NAD+ → H+ + lipoamide + NADH in the cytosol. pyruvate dehydrogenase (dihydrolipoamide dehydrogenase) (EC 1.8.1.4), encoded by g.209156.CDS.2634 or g.209156.CDS.773 or g.209156.CDS.4173. MetaNetX MNXR55548.
- D-Glyceraldehyde + H2O + NAD+ → D-glycerate + 2 H+ + NADH in the cytosol. aldehyde dehydrogenase D glyceraldehyde NAD, encoded by g.209156.CDS.2031 or g.209156.CDS.252 or g.209156.CDS.4217 or g.209156.CDS.4460 or g.209156.CDS.4908 or g.209156.CDS.4637.
- 6-Phospho-beta-D-glucosyl-(1,4)-D-glucose + H2O → D-Glucose 6-phosphate + D-glucose in the cytosol. 6-phospho-beta-glucosidase (EC 3.2.1.86), encoded by (g.209156.CDS.2212 or g.209156.CDS.2799 or g.209156.CDS.1061 or g.209156.CDS.3718 or g.209156.CDS.149 or g.209156.CDS.665) or (g.209156.CDS.665 or g.209156.CDS.1061 or g.209156.CDS.2212 or g.209156.CDS.3718 or g.209156.CDS.2799 or g.209156.CDS.149). MetaNetX MNXR93692.
- beta D-glucose ⇌ D-glucose in the cytosol. aldose 1-epimerase (glucose), reversible (EC 5.1.3.3), encoded by g.209156.CDS.642. MetaNetX MNXR93728.
- ATP + D-glucose → ADP + D-Glucose 6-phosphate + H+ in the cytosol. Hexokinase (D-Glucose:ATP) (EC 2.7.1.1, 2.7.1.2), encoded by g.209156.CDS.2055. Rhea 17828; KEGG R00299; MetaNetX MNXR100612.
- D-Glycerate 2-phosphate ⇌ H2O + Phosphoenolpyruvate in the cytosol. Enolase (EC 4.2.1.11), encoded by g.209156.CDS.4058 or (g.209156.CDS.2196 or g.209156.CDS.759). Rhea 10167; KEGG R00658; MetaNetX MNXR97932.
- ADP + H+ + Phosphoenolpyruvate → ATP + Pyruvate in the cytosol. Pyruvate Kinase (EC 2.7.1.40), encoded by g.209156.CDS.797 or g.209156.CDS.2564. Rhea 18160; KEGG R00200; MetaNetX MNXR103371.
- L-lactate + NAD+ ⇌ H+ + NADH + Pyruvate in the cytosol. L-Lactate Dehydrogenase (EC 1.1.1.27), encoded by g.209156.CDS.5509 or g.209156.CDS.5509. Rhea 23447; KEGG R00703; MetaNetX MNXR101040.
- ATP + H2O + Pyruvate → AMP + 2 H+ + Phosphoenolpyruvate + phosphate in the cytosol. phosphoenolpyruvate synthase (EC 2.7.9.2), encoded by g.209156.CDS.948. MetaNetX MNXR4414.
- ATP + D-Fructose 1-phosphate → ADP + D-Fructose 1,6-bisphosphate + H+ in the cytosol. fructose-1-phosphate kinase (EC 2.7.1.56), encoded by (g.209156.CDS.4821 and unknown gene) or g.209156.CDS.1648. MetaNetX MNXR2301.
- ATP + D-Glucose 1-phosphate + H+ → ADP alpha-D-glucoside(2-) + Diphosphate in the cytosol. glucose-1-phosphate adenylyltransferase (EC 2.7.7.27), encoded by g.209156.CDS.2349 and g.209156.CDS.2474. MetaNetX MNXR33815.
- ATP + beta D-glucose → ADP + beta-D-glucose 6-phosphate + H+ in the cytosol. ATPD-glucose 6-phosphotransferase (EC 2.7.1.1), encoded by g.209156.CDS.2055. MetaNetX MNXR5673.
- GTP + Oxaloacetate → CO2 + GDP + Phosphoenolpyruvate in the cytosol. Phosphoenolpyruvate Carboxykinase (GTP) (EC 4.1.1.32), encoded by g.209156.CDS.1841. MetaNetX MNXR69652.
- ATP + D-Tagatose 6-phosphate → ADP + H+ + D-Tagatose 1,6-biphosphate in the cytosol. Phosphofructokinase (EC 2.7.1.11), encoded by (g.209156.CDS.4821 and unknown gene) or (g.209156.CDS.1800 or g.209156.CDS.913) or (g.209156.CDS.5421 or g.209156.CDS.5012) or g.209156.CDS.1648. MetaNetX MNXR4173.